Organism: Arabidopsis thaliana
Source: PlantRegMap
Method: promoter scan with the factor's binding motif, no further support

Genes with the motif in their promoter (235):
ABCF1, ACHT5, ACT9, ADF2, AGL19, AGL41, AOC2, ARI2, ASD1, AT1G06020, AT1G06440, AT1G09130, AT1G09500, AT1G09980, AT1G15470, AT1G18090, AT1G19960, AT1G26410, AT1G27990, AT1G31270, AT1G32090, AT1G33120, AT1G35614, AT1G45000, AT1G51040,
AT1G52070, AT1G52100, AT1G56660, AT1G57775, AT1G59800, AT1G60913, AT1G61970, AT1G62290, AT1G69860, AT1G70030, AT1G73710, AT1G74370, AT1G75650, AT1G77480, AT1G78010, AT1G79130, AT1G79640, AT1G80630, AT2G03000, AT2G04900, AT2G04910, AT2G05330, AT2G07280, AT2G07290, AT2G07692,
AT2G09388, AT2G09838, AT2G17033, AT2G21235, AT2G25780, AT2G29310, AT2G31141, AT2G31271, AT2G32820, AT2G33830, AT2G35680, AT2G36170, AT2G38840, AT2G39410, AT2G40240, AT2G42955, AT2G44380, AT3G06390, AT3G08520, AT3G09020, AT3G09863, AT3G12950, AT3G13350, AT3G13700, AT3G16370,
AT3G17626, AT3G17712, AT3G18282, AT3G18310, AT3G20015, AT3G21390, AT3G24250, AT3G26920, AT3G29765, AT3G43432, AT3G43540, AT3G48390, AT3G53080, AT3G57760, AT3G58030, AT3G58390, AT3G61389, AT3G61390, AT3G62000, AT3G62900, AT4G01000, AT4G01960, AT4G08790, AT4G08949, AT4G11990,
AT4G14720, AT4G15630, AT4G19370, AT4G20230, AT4G21110, AT4G21192, AT4G26485, AT4G27130, AT4G27450, AT4G29548, AT4G29550, AT4G29960, AT4G37190, AT4G39600, AT5G04000, AT5G05965, AT5G07330, AT5G08670, AT5G16410, AT5G16650, AT5G17650, AT5G19473, AT5G22440, AT5G23130, AT5G27790,
AT5G27800, AT5G35170, AT5G37840, AT5G38940, AT5G41109, AT5G41530, AT5G41850, AT5G42910, AT5G45320, AT5G46780, AT5G48760, AT5G49530, AT5G53320, AT5G53330, AT5G58090, AT5G58100, AT5G58720, AT5G59385, AT5G59960, AT5G62650, AT5G62770, AT5G64460, AT5G65250, AT5G65370, ATG2,
BGAL9, BGLU16, CAT1, CP29, CRK2, CRK5, CSLA14, CYP83B1, DL1D, DREB2A, ECIP1, emb1417, EMB2024, EMB2453, ERD14, FLS5, FRO6, FSD1, GATA1, GEX2, GGH2, GLR2.4, GPX3, GT-1, HAT2,
HSFB4, HTA13, iqd2, IQD3, KELP, LCR35, LCR73, MEE51, MLP31, MPPBETA, NAP1;1, NFS1, NSH3, NUDT4, PAC1, PCR1, PCR2, PDK, PLC2, PLPB, PnsL1, PP2-A13, PRA1.F4, psbA, PUP2,
RALFL24, REF4, RL2, RPS10B, RPS2, RSH3, SAE1B, SAR1, SCAR4, SCPL13, scpl47, SCRL10, SESA1, SKIP1, SPL13A, SPL13B, SR34a, SSP4b, SYP122, TAPX, TBL12, TCH2, THFS, TRO, TRXF2,
TTL1, U6-29, UPB1, VFB3, WAV2, WRKY75, XEG113, XIH, XRN3, XXT5

Regulon: AT1G19000 targets
Family: MYB_related
Product: Homeodomain-like superfamily protein
